Organism: Lactuca sativa
Source: MapMan bin assignment (PLAZA 5.0)

Symbiosis signalling pathway (37):
Lsat_1_v5_gn_0_34660, Lsat_1_v5_gn_0_5781, Lsat_1_v5_gn_1_26480, Lsat_1_v5_gn_1_41980, Lsat_1_v5_gn_1_56100, Lsat_1_v5_gn_1_74180, Lsat_1_v5_gn_2_103561, Lsat_1_v5_gn_2_4641, Lsat_1_v5_gn_2_87340, Lsat_1_v5_gn_2_87361, Lsat_1_v5_gn_2_89300, Lsat_1_v5_gn_3_111441, Lsat_1_v5_gn_3_124400, Lsat_1_v5_gn_3_92801, Lsat_1_v5_gn_4_156320, Lsat_1_v5_gn_4_164800, Lsat_1_v5_gn_4_169860, Lsat_1_v5_gn_4_70820, Lsat_1_v5_gn_4_70901, Lsat_1_v5_gn_4_73000, Lsat_1_v5_gn_4_92980, Lsat_1_v5_gn_5_136120, Lsat_1_v5_gn_5_147900, Lsat_1_v5_gn_5_31460, Lsat_1_v5_gn_5_63041,
Lsat_1_v5_gn_5_67480, Lsat_1_v5_gn_6_31780, Lsat_1_v5_gn_6_52740, Lsat_1_v5_gn_6_8860, Lsat_1_v5_gn_7_41480, Lsat_1_v5_gn_7_5961, Lsat_1_v5_gn_7_76001, Lsat_1_v5_gn_8_117641, Lsat_1_v5_gn_8_120981, Lsat_1_v5_gn_8_25581, Lsat_1_v5_gn_8_26560, Lsat_1_v5_gn_8_49140

Arbuscule branching (13):
Lsat_1_v5_gn_2_88660, Lsat_1_v5_gn_4_185880, Lsat_1_v5_gn_4_78740, Lsat_1_v5_gn_5_118400, Lsat_1_v5_gn_5_118440, Lsat_1_v5_gn_5_13301, Lsat_1_v5_gn_6_16841, Lsat_1_v5_gn_6_16901, Lsat_1_v5_gn_6_16940, Lsat_1_v5_gn_6_18160, Lsat_1_v5_gn_6_18200, Lsat_1_v5_gn_6_3561, Lsat_1_v5_gn_7_110740

Lipid biosynthesis (3):
Lsat_1_v5_gn_4_180521, Lsat_1_v5_gn_8_160821, Lsat_1_v5_gn_3_56540

Solute transport (5):
Lsat_1_v5_gn_3_83680, Lsat_1_v5_gn_3_53860, Lsat_1_v5_gn_8_5760, Lsat_1_v5_gn_4_158161, Lsat_1_v5_gn_3_82461

MapMan bin: External stimuli response > symbiont
Identifier: 26.10
Parent bin: External stimuli response
Child terms with annotated genes: External stimuli response > symbiont > symbiosis signalling pathway (37); External stimuli response > symbiont > arbuscule branching (13); External stimuli response > symbiont > lipid biosynthesis (3); External stimuli response > symbiont > solute transport (5)
